Methane metabolism - Pseudolactococcus raffinolactis
KEGG pathway lrn00680
Organism: Pseudolactococcus raffinolactis (Prokaryotes > Bacteria > Bacilli > Pseudolactococcus)
Projected from a reference pathway through KEGG orthologs, so not all of it need apply to this organism.
Class: Metabolism > Energy metabolism

Methane is metabolized principally by methanotrophs and methanogens in the global carbon cycle. Methanotrophs consume methane as the only source of carbon, while methanogens produce methane as a metabolic byproduct. Methylotrophs, which are microorganisms that can obtain energy for growth by oxidizing one-carbon compounds, such as methanol and methane, are situated between methanotrophs and methanogens. Methanogens can obtain energy for growth by converting a limited number of substrates to methane under anaerobic conditions. Three types of methanogenic pathways are known: CO2 to methane, methanol to methane, and acetate to methane. Methanogens use 2-mercaptoethanesulfonate (CoM; coenzyme M) as the terminal methyl carrier in methanogenesis and have four enzymes for CoM biosynthesis. Coenzyme B-Coenzyme M heterodisulfide reductase (Hdr), requiring for the final reaction steps of methanogenic pathway, is divided into two types: cytoplasmic HdrABC in most methanogens and membrane-bound HdrED in Methanosarcina species. In methanotrophs and methyltrophs methane is oxidized to form formaldehyde, which is at the diverging point for further oxidation to CO2 for energy source and assimilation for biosynthesis. There are three pathways that convert formaldehyde to C2 or C3 compounds: serine pathway, ribulose monophosphate pathway, and xylulose monophosphate pathway. The first two pathways are found in prokaryotes and the third is found in yeast. As a special case of methylotrophs, various amines can be used as carbon sources in trimethylamine metabolism.

## Serine biosynthesis, glycerate-3P => serine (module M00020, complete in this genome)
Step 1: 3-Phospho-D-glycerate => 3-Phosphonooxypyruvate. 3-Phospho-D-glycerate + NAD+ <=> 3-Phosphonooxypyruvate + NADH + H+ (R01513, EC 1.1.1.95). Catalysed by D-3-phosphoglycerate dehydrogenase / 2-oxoglutarate reductase: CMV25_08645.
Step 2: 3-Phosphonooxypyruvate => O-Phospho-L-serine. O-Phospho-L-serine + 2-Oxoglutarate <=> 3-Phosphonooxypyruvate + L-Glutamate (R04173, EC 2.6.1.52). Catalysed by phosphoserine aminotransferase: CMV25_08640.
Step 3: O-Phospho-L-serine => L-Serine. O-Phospho-L-serine + H2O <=> L-Serine + Orthophosphate (R00582, EC 3.1.3.3). Catalysed by phosphoserine phosphatase: serB (CMV25_05310); phosphoserine phosphatase: CMV25_01155.

## Formaldehyde assimilation, ribulose monophosphate pathway (module M00345, partly present)
Step 1: D-Ribulose 5-phosphate + Formaldehyde => D-arabino-Hex-3-ulose 6-phosphate. Reaction R05338. No gene is listed for this step.
Step 2: D-arabino-Hex-3-ulose 6-phosphate => D-Fructose 6-phosphate. Reaction R05339. No gene is listed for this step.
Step 3: D-Fructose 6-phosphate => D-Fructose 1,6-bisphosphate. ATP + D-Fructose 6-phosphate <=> ADP + D-Fructose 1,6-bisphosphate (R00756, EC 2.7.1.11). Catalysed by 6-phosphofructokinase 1: pfkA (CMV25_10505).
Step 4: D-Fructose 1,6-bisphosphate <=> D-Glyceraldehyde 3-phosphate. D-Fructose 1,6-bisphosphate <=> Glycerone phosphate + D-Glyceraldehyde 3-phosphate (R01068, EC 4.1.2.13). Catalysed by fructose-bisphosphate aldolase, class II: fba (CMV25_02665).

## Further reactions
* Glycine => L-Serine. 5,10-Methylenetetrahydrofolate + Glycine + H2O <=> Tetrahydrofolate + L-Serine (R00945, EC 2.1.2.1). Catalysed by glycine hydroxymethyltransferase: glyA (CMV25_02050).
* 2-Phospho-D-glycerate <=> Phosphoenolpyruvate. 2-Phospho-D-glycerate <=> Phosphoenolpyruvate + H2O (R00658, EC 4.2.1.11). Catalysed by enolase 1/2/3: CMV25_02720.
* Acetate <=> Acetyl phosphate. ATP + Acetate <=> ADP + Acetyl phosphate (R00315, EC 2.7.2.1). Catalysed by acetate kinase: CMV25_03255.
* Acetyl phosphate <=> Acetyl-CoA. Acetyl-CoA + Orthophosphate <=> CoA + Acetyl phosphate (R00230, EC 2.3.1.8). Catalysed by phosphate acetyltransferase: pta (CMV25_09185).
* D-Fructose 1,6-bisphosphate => D-Fructose 6-phosphate. D-Fructose 1,6-bisphosphate + H2O <=> D-Fructose 6-phosphate + Orthophosphate (R00762, EC 3.1.3.11). Catalysed by fructose-1,6-bisphosphatase III: CMV25_10660.
* L-Serine => 5,10-Methylenetetrahydromethanopterin. L-Serine + 5,6,7,8-Tetrahydromethanopterin <=> 5,10-Methylenetetrahydromethanopterin + Glycine + H2O (R09099, EC 2.1.2.1). Catalysed by glycine hydroxymethyltransferase: glyA.
* 2-Phospho-D-glycerate <=> 3-Phospho-D-glycerate (R01518, EC 5.4.2.11). Catalysed by 2,3-bisphosphoglycerate-dependent phosphoglycerate mutase: CMV25_07165.

## Modules complete in this genome
* Serine biosynthesis, glycerate-3P => serine (M00020)
